MapMan bin: DNA damage response > nucleotide excision repair (NER) > transcription-coupled nucleotide excision repair (TC-NER) > DNA repair factor (UVSSA)
Species: Magnolia biondii
Database: MapMan bin assignment (PLAZA 5.0)
Identifier: 14.6.2.4
Parent bin: DNA damage response > nucleotide excision repair (NER) > transcription-coupled nucleotide excision repair (TC-NER)

Genes assigned to this bin (1):
- MBI07_g40678_MAGBIO
